Hexose metabolism in Lactobacillus xujianguonis

Class: Carbohydrate metabolism. Proteins placed by automatic annotation (unreviewed entries).

Member: maltose epimerase (EC 5.1.3.21). Genes: EJK17_05780 (A0A437SUY9)
  alpha-maltose = beta-maltose [RHEA:21228]
